UMP biosynthesis via de novo pathway in Gilliamella intestini

Class: Pyrimidine metabolism. Proteins placed by automatic annotation (unreviewed entries).

Sub-pathway: (S)-dihydroorotate from bicarbonate
Step 1 of 3: carbamoyl-phosphate synthase (glutamine-hydrolyzing) (EC 6.3.5.5); glutaminase (EC 3.5.1.2). Genes: carA (GA0061080_101042, A0A1C4ADY4)
  hydrogencarbonate + L-glutamine + 2 ATP + H2O = carbamoyl phosphate + L-glutamate + 2 ADP + phosphate + 2 H(+) [RHEA:18633]
  L-glutamine + H2O = L-glutamate + NH4(+) [RHEA:15889]
Step 1 of 3: carbamoyl-phosphate synthase (glutamine-hydrolyzing) (EC 6.3.5.5); carbamoyl-phosphate synthase (ammonia) (EC 6.3.4.16). Genes: carB (GA0061080_101041, A0A1C4AEA1)
  hydrogencarbonate + L-glutamine + 2 ATP + H2O = carbamoyl phosphate + L-glutamate + 2 ADP + phosphate + 2 H(+) [RHEA:18633]
  hydrogencarbonate + NH4(+) + 2 ATP = carbamoyl phosphate + 2 ADP + phosphate + 2 H(+) [RHEA:18029]

Sub-pathway: UMP from orotate
Step 1 of 2: orotate phosphoribosyltransferase (EC 2.4.2.10). Genes: pyrE (GA0061080_10635, A0A1C4D8Z1)
  orotidine 5'-phosphate + diphosphate = orotate + 5-phospho-alpha-D-ribose 1-diphosphate [RHEA:10380]
Step 2 of 2: orotidine-5'-phosphate decarboxylase (EC 4.1.1.23). Genes: pyrF (GA0061080_102910, A0A1C4C3A5)
  orotidine 5'-phosphate + H(+) = UMP + CO2 [RHEA:11596]

Not placed at a step:
Other members. Genes: GA0061080_103911 (A0A1C4CIE3)
